Organism: Thalassotalea agarivorans. Proteins placed by automatic annotation (unreviewed entries).

Sub-pathway: UDP-alpha-D-glucuronate from UDP-alpha-D-glucose
Step 1 of 1: UDP-glucose 6-dehydrogenase (EC 1.1.1.22). Genes: SAMN05660429_00252 (A0A1H9YJS5)
  UDP-alpha-D-glucose + 2 NAD(+) + H2O = UDP-alpha-D-glucuronate + 2 NADH + 3 H(+) [RHEA:23596]

Pathway: UDP-alpha-D-glucuronate biosynthesis (nucleotide-sugar biosynthesis) in Thalassotalea agarivorans.
